Organism: Bos taurus

Inferred computationally, by protein orthology, from the curated human pathway; names of forms and residue numbers follow that pathway's proteins.

Steps in order:

Reaction 1: CYCS binds to APAF1
Equation: APAF1:ADP + ATP + CYCS -> APAF1:ATP:CYCS + ADP
Takes place in: cytosol
Where:
  APAF1:ADP = complex of APAF1, ADP
  APAF1:ATP:CYCS = complex of APAF1:ATP, CYCS
  APAF1:ATP = complex of APAF1, ATP
References, PMID: 9267021, 8689682, 10940292, 21827945, 26543158, 28192157, 11864614, 17244527, 20462491, 12766759, 26014357, 9390557, 19801675, 23521171, 23561633, 19217388, 16271896, 15829969, 16251271
Follows, from another pathway: Release of Cytochrome c from mitochondria
Next: step 2

Reaction 2: CYCS:APAF1 binds procaspase-9
Equation: 7 APAF1:ATP:CYCS + 4 CASP9(1-416) -> APAF1:ATP:CYCS heptamer:CASP9
Takes place in: cytosol
Negative regulators: APIP | A0A3Q1LN50
Where:
  APAF1:ATP:CYCS heptamer:CASP9 = complex of 7 APAF1:ATP:CYCS, 4 CASP9(1-416)
References, PMID: 25313070, 9390557, 22429337, 28143931, 27697150, 10376594, 29765111, 23521171, 20462491, 23561633, 28111022
Next: step 3
Leads on, in another pathway, to: APAF1:CYCS binds APIP

Reaction 3: Procaspase 9 forms dimer
Equation: APAF1:ATP:CYCS heptamer:CASP9 -> APAF1:CYCS:ATP:CASP9(1-416)dimer
Takes place in: cytosol
Where:
  APAF1:CYCS:ATP:CASP9(1-416)dimer = complex of 2 CASP9(1-416) dimer, 7 APAF1:CYCS
  CASP9(1-416) dimer = complex of 2 CASP9(1-416)
  APAF1:CYCS = complex of APAF1, CYCS
References, PMID: 11734640, 10940292, 27697150, 10376594, 11904389, 11864614, 11230124, 11242052
Next: step 4

Reaction 4: Cleavage of Procaspase‑9 to caspase‑9
Equation: APAF1:CYCS:ATP:CASP9(1-416)dimer -> Apoptosome + ADP
Takes place in: cytosol
Catalysed by: APAF1:CYCS:ATP:CASP9(1-416)dimer, cysteine-type endopeptidase activity (active unit: CASP9(1-416)) (EC 3.4.22.-)
Where:
  Apoptosome = complex of 2 Cleaved Caspase-9, 7 APAF1:CYCS
  Cleaved Caspase-9 = complex of CASP9(331-416), CASP9(?-315)
References, PMID: 9390557
Leads on, in another pathway, to: Cleavage of Procaspase-3 by the apoptosome; Cleavage of Procaspase-7 by the apoptosome; XIAP binds CASP9

Participating genes (sub-pathways included) (9): A0A3Q1LN50, APAF1, APIP, CASP9, CYCS, DIABLO, MAPK1, MAPK3, XIAP

These steps make up the pathway: Formation of apoptosome
Reactome R-BTA-111458

Part of: Cytochrome c-mediated apoptotic response
Child pathways:
- Regulation of the apoptosome activity

References, PMID: 25313070, 9267021, 10940292, 27697150, 26543158, 28192157, 11864614, 20462491, 28111022, 11734640, 10376594, 29765111, 11904389, 10206961, 16630894, 23521171, 12620239, 23561633, 20844150, 16271896, 11242052